A KEGG organism pathway
Organism: Corticium candelabrum (Eukaryotes > Animals > other Metazoa > Poriferans)
The steps and any description are KEGG's general ones. This genome's genes are matched to them by orthology.
Only part of this genome's gene assignments is listed here.

[Reaction sequence 1]
1. 1D-myo-Inositol 1,3,4,5-tetrakisphosphate => 1D-myo-Inositol 1,3,4-trisphosphate. 1D-myo-Inositol 1,3,4,5-tetrakisphosphate + H2O <=> 1D-myo-Inositol 1,3,4-trisphosphate + Orthophosphate (R03430, EC 3.1.3.56). Catalysed by inositol polyphosphate 5-phosphatase INPP5J/K: 134196807.
2. 1D-myo-Inositol 1,3,4-trisphosphate => D-myo-Inositol 3,4-bisphosphate. 1D-myo-Inositol 1,3,4-trisphosphate + H2O <=> D-myo-Inositol 3,4-bisphosphate + Orthophosphate (R03427, EC 3.1.3.57). Catalysed by inositol polyphosphate 1-phosphatase: 134190873.
3. D-myo-Inositol 3,4-bisphosphate => 1D-myo-Inositol 3-phosphate. D-myo-Inositol 3,4-bisphosphate + H2O <=> 1D-myo-Inositol 3-phosphate + Orthophosphate (R04372, EC 3.1.3.66). Catalysed by inositol polyphosphate-4-phosphatase: 134189464.
4. 1D-myo-Inositol 3-phosphate => myo-Inositol. 1D-myo-Inositol 3-phosphate + H2O <=> myo-Inositol + Orthophosphate (R01187, EC 3.1.3.25). Catalysed by myo-inositol-1(or 4)-monophosphatase: 134178607.

[Reaction sequence 2 (genes listed for only part of it)]
1. 1-Phosphatidyl-D-myo-inositol => 1-Phosphatidyl-1D-myo-inositol 4-phosphate. ATP + 1-Phosphatidyl-D-myo-inositol <=> ADP + 1-Phosphatidyl-1D-myo-inositol 4-phosphate (R03361, EC 2.7.1.67). Catalysed by phosphatidylinositol 4-kinase A: 134196816; phosphatidylinositol 4-kinase B: 134191031.
2. 1-Phosphatidyl-1D-myo-inositol 4-phosphate => 1-Phosphatidyl-D-myo-inositol 4,5-bisphosphate. ATP + 1-Phosphatidyl-1D-myo-inositol 4-phosphate <=> ADP + 1-Phosphatidyl-D-myo-inositol 4,5-bisphosphate (R03469, EC 2.7.1.68). Catalysed by 1-phosphatidylinositol-4-phosphate 5-kinase: 134187530.
3. 1-Phosphatidyl-D-myo-inositol 4,5-bisphosphate => D-myo-Inositol 1,4,5-trisphosphate. 1-Phosphatidyl-D-myo-inositol 4,5-bisphosphate + H2O <=> D-myo-Inositol 1,4,5-trisphosphate + 1,2-Diacyl-sn-glycerol (R03435, EC 3.1.4.11). Catalysed by phosphatidylinositol phospholipase C, gamma-1: 134178762; phosphatidylinositol phospholipase C, eta: 134193553.
4. D-myo-Inositol 1,4,5-trisphosphate => 1D-myo-Inositol 1,3,4,5-tetrakisphosphate. Reaction R03433.

[Reaction sequence 3 (genes listed for only part of it)]
1. 1D-myo-Inositol 1,3,4-trisphosphate => 1D-myo-Inositol 1,3,4,6-tetrakisphosphate. ATP + 1D-myo-Inositol 1,3,4-trisphosphate <=> ADP + 1D-myo-Inositol 1,3,4,6-tetrakisphosphate (R03429, EC 2.7.1.159). Catalysed by inositol-1,3,4-trisphosphate 5/6-kinase / inositol-tetrakisphosphate 1-kinase: 134179891.
2. 1D-myo-Inositol 1,3,4,6-tetrakisphosphate => 1D-myo-Inositol 1,3,4,5,6-pentakisphosphate. Reaction R03478.
3. 1D-myo-Inositol 1,3,4,5,6-pentakisphosphate => Phytic acid. Phytic acid + ADP <=> 1D-myo-Inositol 1,3,4,5,6-pentakisphosphate + ATP (R05202, EC 2.7.1.158). Catalysed by inositol-pentakisphosphate 2-kinase: 134195641.

[Further reactions]
* 1-Phosphatidyl-D-myo-inositol => Inositol 1-phosphate. 1-Phosphatidyl-D-myo-inositol + H2O <=> Inositol 1-phosphate + 1,2-Diacyl-sn-glycerol (R03332, EC 3.1.4.11). Catalysed by phosphatidylinositol phospholipase C, gamma-1: 134178762; phosphatidylinositol phospholipase C, eta: 134193553.
* Inositol 1-phosphate => myo-Inositol. Inositol 1-phosphate + H2O <=> myo-Inositol + Orthophosphate (R01185, EC 3.1.3.25). Catalysed by myo-inositol-1(or 4)-monophosphatase: 134178607.
* 3-Oxopropanoate => Acetyl-CoA. 3-Oxopropanoate + CoA + NAD+ <=> Acetyl-CoA + CO2 + NADH + H+ (R00705, EC 1.2.1.18, 1.2.1.27). Catalysed by malonate-semialdehyde dehydrogenase (acetylating) / methylmalonate-semialdehyde dehydrogenase: 134181200.
* 3-Oxopropanoate => Acetyl-CoA. 3-Oxopropanoate + CoA + NADP+ <=> Acetyl-CoA + CO2 + NADPH + H+ (R00706, EC 1.2.1.18). Catalysed by malonate-semialdehyde dehydrogenase (acetylating) / methylmalonate-semialdehyde dehydrogenase: 134181200.
* Glycerone phosphate => D-Glyceraldehyde 3-phosphate. D-Glyceraldehyde 3-phosphate <=> Glycerone phosphate (R01015, EC 5.3.1.1). Catalysed by triosephosphate isomerase (TIM): 134182024.
* myo-Inositol => D-Glucuronate. myo-Inositol + Oxygen <=> D-Glucuronate + H2O (R01184, EC 1.13.99.1). Catalysed by inositol oxygenase: 134191612.
* myo-Inositol => 1-Phosphatidyl-D-myo-inositol. CDP-diacylglycerol + myo-Inositol <=> CMP + 1-Phosphatidyl-D-myo-inositol (R01802, EC 2.7.8.11). Catalysed by CDP-diacylglycerol--inositol 3-phosphatidyltransferase: 134186934.
* 1-Phosphatidyl-D-myo-inositol => 1-Phosphatidyl-1D-myo-inositol 3-phosphate. ATP + 1-Phosphatidyl-D-myo-inositol <=> ADP + 1-Phosphatidyl-1D-myo-inositol 3-phosphate (R03362, EC 2.7.1.137). Catalysed by phosphatidylinositol 3-kinase: 134191866.
* 1-Phosphatidyl-1D-myo-inositol 3-phosphate => 1-Phosphatidyl-D-myo-inositol. 1-Phosphatidyl-1D-myo-inositol 3-phosphate + H2O <=> 1-Phosphatidyl-D-myo-inositol + Orthophosphate (R03363, EC 3.1.3.64). Catalysed by myotubularin: 134179455.
* 1-Phosphatidyl-D-myo-inositol 4,5-bisphosphate => 1-Phosphatidyl-1D-myo-inositol 4-phosphate. 1-Phosphatidyl-D-myo-inositol 4,5-bisphosphate + H2O <=> 1-Phosphatidyl-1D-myo-inositol 4-phosphate + Orthophosphate (R04404, EC 3.1.3.36). Catalysed by inositol polyphosphate 5-phosphatase INPP5B/F: 134186493; inositol polyphosphate 5-phosphatase INPP5E: 134190455; synaptojanin: 134188725.
* 1-Phosphatidyl-1D-myo-inositol 3,4-bisphosphate => 1-Phosphatidyl-1D-myo-inositol 3-phosphate. 1-Phosphatidyl-1D-myo-inositol 3,4-bisphosphate + H2O <=> 1-Phosphatidyl-1D-myo-inositol 3-phosphate + Orthophosphate (R07299, EC 3.1.3.66). Catalysed by inositol polyphosphate-4-phosphatase: 134189464.
* 1-Phosphatidyl-1D-myo-inositol 3-phosphate => 1-Phosphatidyl-1D-myo-inositol 3,5-bisphosphate. ATP + 1-Phosphatidyl-1D-myo-inositol 3-phosphate <=> ADP + 1-Phosphatidyl-1D-myo-inositol 3,5-bisphosphate (R05802, EC 2.7.1.150). Catalysed by 1-phosphatidylinositol-3-phosphate 5-kinase: 134194389.
* 1-Phosphatidyl-1D-myo-inositol 3,5-bisphosphate => 1-Phosphatidyl-1D-myo-inositol 5-phosphate. 1-Phosphatidyl-1D-myo-inositol 3,5-bisphosphate + H2O <=> 1-Phosphatidyl-1D-myo-inositol 5-phosphate + Orthophosphate (R10928, EC 3.1.3.95). Catalysed by myotubularin: 134179455; myotubularin-related protein 1/2: 134195779; myotubularin-related protein 3/4: 134192563; myotubularin-related protein 14: 134197035.
* 1-Phosphatidyl-1D-myo-inositol 5-phosphate => 1-Phosphatidyl-D-myo-inositol 4,5-bisphosphate. ATP + 1-Phosphatidyl-1D-myo-inositol 5-phosphate <=> ADP + 1-Phosphatidyl-D-myo-inositol 4,5-bisphosphate (R05803, EC 2.7.1.149). Catalysed by 1-phosphatidylinositol-5-phosphate 4-kinase: 134193136.
* Phosphatidylinositol-3,4,5-trisphosphate => 1-Phosphatidyl-1D-myo-inositol 3,4-bisphosphate. Phosphatidylinositol-3,4,5-trisphosphate + H2O <=> 1-Phosphatidyl-1D-myo-inositol 3,4-bisphosphate + Orthophosphate (R09827, EC 3.1.3.36). Catalysed by inositol polyphosphate 5-phosphatase INPP5B/F: 134186493; inositol polyphosphate 5-phosphatase INPP5E: 134190455; synaptojanin: 134188725.
* 1-Phosphatidyl-1D-myo-inositol 3,5-bisphosphate => 1-Phosphatidyl-1D-myo-inositol 3-phosphate. 1-Phosphatidyl-1D-myo-inositol 3,5-bisphosphate + H2O <=> 1-Phosphatidyl-1D-myo-inositol 3-phosphate + Orthophosphate (R12124, EC 3.1.3.-). Catalysed by phosphatidylinositol 3,5-bisphosphate 5-phosphatase: 134186518.
* 1-Phosphatidyl-1D-myo-inositol 4-phosphate => 1-Phosphatidyl-D-myo-inositol. 1-Phosphatidyl-1D-myo-inositol 4-phosphate + H2O <=> 1-Phosphatidyl-D-myo-inositol + Orthophosphate (R11680, EC 3.1.3.-). Catalysed by phosphatidylinositol 4-phosphatase: 134178367; phosphatidylinositol 4-phosphatase: 134195778.
* D-myo-Inositol 1,4,5-trisphosphate => 1D-myo-Inositol 1,4-bisphosphate. D-myo-Inositol 1,4,5-trisphosphate + H2O <=> 1D-myo-Inositol 1,4-bisphosphate + Orthophosphate (R03394, EC 3.1.3.56). Catalysed by inositol polyphosphate 5-phosphatase INPP5J/K: 134196807.
* 1D-myo-Inositol 1,4-bisphosphate => myo-Inositol 4-phosphate. 1D-myo-Inositol 1,4-bisphosphate + H2O <=> myo-Inositol 4-phosphate + Orthophosphate (R03393, EC 3.1.3.57). Catalysed by inositol polyphosphate 1-phosphatase: 134190873.
* myo-Inositol 4-phosphate => myo-Inositol. myo-Inositol 4-phosphate + H2O <=> myo-Inositol + Orthophosphate (R01186, EC 3.1.3.25). Catalysed by myo-inositol-1(or 4)-monophosphatase: 134178607.
* 1D-myo-Inositol 1,3,4-trisphosphate => 1D-myo-Inositol 1,3,4,5-tetrakisphosphate. ATP + 1D-myo-Inositol 1,3,4-trisphosphate <=> ADP + 1D-myo-Inositol 1,3,4,5-tetrakisphosphate (R03428, EC 2.7.1.159). Catalysed by inositol-1,3,4-trisphosphate 5/6-kinase / inositol-tetrakisphosphate 1-kinase: 134179891.
* Phytic acid => 1-Diphosinositol pentakisphosphate. ATP + Phytic acid <=> ADP + 1-Diphosinositol pentakisphosphate (R05799, EC 2.7.4.24). Catalysed by inositol-hexakisphosphate/diphosphoinositol-pentakisphosphate 1-kinase: 134197250.
* 1-Diphosinositol pentakisphosphate => 1D-myo-Inositol 1,5-bis(diphosphate) 2,3,4,6-tetrakisphosphate. ATP + 1-Diphosinositol pentakisphosphate <=> ADP + 1D-myo-Inositol 1,5-bis(diphosphate) 2,3,4,6-tetrakisphosphate (R10548, EC 2.7.4.21). Catalysed by inositol-hexakisphosphate 5-kinase: 134193220.
* Phytic acid => 5-PP-InsP5. ATP + Phytic acid <=> ADP + 5-PP-InsP5 (R09087, EC 2.7.4.21). Catalysed by inositol-hexakisphosphate 5-kinase: 134193220.
* 5-PP-InsP5 => 1D-myo-Inositol 1,5-bis(diphosphate) 2,3,4,6-tetrakisphosphate. ATP + 5-PP-InsP5 <=> ADP + 1D-myo-Inositol 1,5-bis(diphosphate) 2,3,4,6-tetrakisphosphate (R08964, EC 2.7.4.24). Catalysed by inositol-hexakisphosphate/diphosphoinositol-pentakisphosphate 1-kinase: 134197250.
* D-myo-Inositol 1,3-bisphosphate => Inositol 1-phosphate. D-myo-Inositol 1,3-bisphosphate + H2O <=> Inositol 1-phosphate + Orthophosphate (R03330, EC 3.1.3.64). Catalysed by myotubularin: 134179455.
* 1D-myo-Inositol 3,4,5,6-tetrakisphosphate <=> 1D-myo-Inositol 1,3,4,5,6-pentakisphosphate. ATP + 1D-myo-Inositol 3,4,5,6-tetrakisphosphate <=> ADP + 1D-myo-Inositol 1,3,4,5,6-pentakisphosphate (R03479, EC 2.7.1.134). Catalysed by inositol-1,3,4-trisphosphate 5/6-kinase / inositol-tetrakisphosphate 1-kinase: 134179891.
* D-Glucose 6-phosphate <=> 1D-myo-Inositol 3-phosphate (R07324, EC 5.5.1.4). Catalysed by myo-inositol-1-phosphate synthase: 134181167.

Name of this pathway: Inositol phosphate metabolism - Corticium candelabrum
KEGG pathway cclm00562
Class: Metabolism > Carbohydrate metabolism
